One carbon pool by folate - Desulfosarcina sp. BuS5
KEGG pathway desb00670
Organism: Desulfosarcina sp. BuS5 (Prokaryotes > Bacteria > Thermodesulfobacteriota > Desulfosarcina)
The steps and any description are KEGG's general ones. This genome's genes are matched to them by orthology.
Class: Metabolism > Metabolism of cofactors and vitamins

## C1-unit interconversion, prokaryotes (module M00140, partly present)
1. Tetrahydrofolate <=> 5,10-Methylenetetrahydrofolate. Reaction R00945. No gene is listed for this step.
2. 5,10-Methylenetetrahydrofolate <=> 5,10-Methenyltetrahydrofolate. 5,10-Methylenetetrahydrofolate + NADP+ <=> 5,10-Methenyltetrahydrofolate + NADPH (R01220, EC 1.5.1.5). Catalysed by methylenetetrahydrofolate dehydrogenase (NADP+) / methenyltetrahydrofolate cyclohydrolase: BuS5_01139.
3. 5,10-Methenyltetrahydrofolate <=> 10-Formyltetrahydrofolate. 5,10-Methenyltetrahydrofolate + H2O <=> 10-Formyltetrahydrofolate + H+ (R01655, EC 3.5.4.9). Catalysed by methylenetetrahydrofolate dehydrogenase (NADP+) / methenyltetrahydrofolate cyclohydrolase: BuS5_01139.
4. 10-Formyltetrahydrofolate <=> Tetrahydrofolate. Tetrahydrofolate + Formate + ATP <=> ADP + Orthophosphate + 10-Formyltetrahydrofolate (R00943, EC 6.3.4.3). Catalysed by formate--tetrahydrofolate ligase: BuS5_03258.

## Further reactions
S-Adenosyl-L-homocysteine => L-Homocysteine. S-Adenosyl-L-homocysteine + H2O <=> Adenosine + L-Homocysteine (R00192, EC 3.13.2.1). Catalysed by adenosylhomocysteinase: BuS5_01533.
5,10-Methylenetetrahydrofolate => 5-Methyltetrahydrofolate. 5-Methyltetrahydrofolate + NAD+ <=> 5,10-Methylenetetrahydrofolate + NADH + H+ (R07168, EC 1.5.1.54). Catalysed by methylenetetrahydrofolate reductase (NADH): BuS5_02035.
10-Formyltetrahydrofolate <=> Tetrahydrofolate. 10-Formyltetrahydrofolate + 1-(5'-Phosphoribosyl)-5-amino-4-imidazolecarboxamide <=> Tetrahydrofolate + 1-(5'-Phosphoribosyl)-5-formamido-4-imidazolecarboxamide (R04560, EC 2.1.2.3). Catalysed by phosphoribosylaminoimidazolecarboxamide formyltransferase / IMP cyclohydrolase: BuS5_02825.
